Regulon: Scf00871.g22388 targets
Species: Utricularia gibba
Database: PlantRegMap
Method: promoter scan with the factor's binding motif, no further support

Genes with the motif in their promoter (1130):
Scf00038.g4469, Scf00570.g19585, Scf00860.g22307, Scf00027.g3461, Scf00005.g1008, Scf00662.g20585, Scf00632.g20267, Scf00021.g2861, Scf00163.g11172, Scf00059.g6074, Scf00282.g14596, Scf00372.g16470, Scf00199.g12312, Scf00242.g13605, Scf00014.g2092, Scf01828.g25403, Scf00400.g16999, Scf00118.g9349, Scf01563.g25062, Scf00487.g18477, Scf00295.g14889, Scf00201.g12362, Scf00166.g11266, Scf00080.g7336, Scf00142.g10330,
Scf00081.g7411, Scf00197.g12226, Scf00020.g2821, Scf00043.g4957, Scf00190.g11965, Scf00056.g5922, Scf00271.g14292, Scf00227.g13171, Scf00533.g19118, Scf00023.g3098, Scf00516.g18919, Scf00017.g2503, Scf00074.g6977, Scf00018.g2572, Scf00055.g5829, Scf00884.g22480, Scf00902.g22612, Scf00600.g19944, Scf00304.g15094, Scf00002.g494, Scf00078.g7198, Scf00208.g12608, Scf00100.g8419, Scf00030.g3776, Scf00566.g19535,
Scf00031.g3876, Scf00232.g13326, Scf00033.g4091, Scf00248.g13745, Scf00386.g16730, Scf00016.g2353, Scf00166.g11268, Scf00032.g3986, Scf00091.g7968, Scf00029.g3664, Scf00238.g13496, Scf00056.g5920, Scf00097.g8330, Scf00238.g13492, Scf00480.g18348, Scf00295.g14883, Scf00988.g23140, Scf00530.g19078, Scf00225.g13121, Scf00640.g20346, Scf01279.g24391, Scf01758.g25311, Scf00173.g11488, Scf00279.g14512, Scf00001.g154,
Scf00352.g16077, Scf00056.g5887, Scf00003.g714, Scf00572.g19621, Scf00365.g16343, Scf00884.g22481, Scf00533.g19119, Scf00177.g11565, Scf00514.g18884, Scf00663.g20606, Scf01001.g23197, Scf01043.g23427, Scf02033.g25581, Scf00076.g7090, Scf00858.g22293, Scf00108.g8852, Scf00243.g13609, Scf00074.g6979, Scf00215.g12821, Scf02361.g25805, Scf00042.g4830, Scf00264.g14121, Scf00993.g23160, Scf00061.g6230, Scf00089.g7860,
Scf00192.g12039, Scf00002.g581, Scf00426.g17460, Scf00690.g20836, Scf00078.g7258, Scf00009.g1535, Scf00326.g15536, Scf00478.g18313, Scf00799.g21856, Scf00043.g4929, Scf00093.g8105, Scf00004.g803, Scf00290.g14789, Scf01930.g25496, Scf00769.g21592, Scf01061.g23522, Scf00018.g2601, Scf00151.g10695, Scf00039.g4548, Scf00063.g6354, Scf02285.g25756, Scf00078.g7209, Scf00963.g22994, Scf02512.g25891, Scf00051.g5505,
Scf00224.g13077, Scf00089.g7849, Scf00147.g10507, Scf00431.g17553, Scf00164.g11220, Scf00210.g12656, Scf00352.g16093, Scf01205.g24157, Scf00499.g18671, Scf00380.g16619, Scf00001.g27, Scf00218.g12932, Scf00084.g7613, Scf00058.g6023, Scf00158.g10942, Scf00084.g7612, Scf00003.g621, Scf00011.g1760, Scf00148.g10544, Scf00053.g5675, Scf00019.g2734, Scf00476.g18286, Scf00018.g2638, Scf00060.g6207, Scf00635.g20303,
Scf00321.g15424, Scf00165.g11230, Scf00228.g13209, Scf00223.g13064, Scf00023.g3134, Scf00072.g6897, Scf00186.g11852, Scf02380.g25817, Scf00583.g19759, Scf00119.g9408, Scf00800.g21865, Scf00001.g12, Scf00343.g15892, Scf00371.g16443, Scf00423.g17425, Scf00585.g19782, Scf04387.g26451, Scf00216.g12871, Scf01038.g23403, Scf00006.g1129, Scf00841.g22165, Scf00159.g10988, Scf01044.g23431, Scf00031.g3922, Scf00013.g2031,
Scf00249.g13757, Scf00572.g19620, Scf00010.g1634, Scf00006.g1130, Scf00237.g13477, Scf00001.g245, Scf00023.g3089, Scf00008.g1438, Scf00111.g9027, Scf00289.g14753, Scf00390.g16821, Scf00238.g13505, Scf00098.g8389, Scf00511.g18824, Scf00892.g22534, Scf00211.g12689, Scf00037.g4388, Scf00812.g21954, Scf00221.g13010, Scf00151.g10693, Scf02380.g25816, Scf00233.g13379, Scf01097.g23703, Scf00135.g10121, Scf00787.g21761,
Scf00449.g17876, Scf00037.g4380, Scf00230.g13258, Scf00481.g18365, Scf00027.g3432, ctg10412.g26623, Scf00400.g17009, Scf00052.g5581, Scf00186.g11867, Scf00080.g7332, Scf00003.g592, Scf00190.g11992, Scf00040.g4639, Scf01197.g24128, Scf00138.g10199, Scf00523.g19005, Scf01380.g24657, Scf00878.g22435, Scf00324.g15480, Scf00216.g12882, Scf00682.g20768, Scf00131.g9932, Scf00238.g13503, Scf00006.g1095, Scf00139.g10242,
Scf00921.g22735, Scf00417.g17322, Scf00828.g22076, Scf00900.g22599, Scf00248.g13729, Scf00077.g7167, Scf00132.g9992, Scf00773.g21635, Scf00373.g16483, Scf00174.g11527, Scf00357.g16174, Scf00495.g18608, Scf00016.g2377, Scf00007.g1324, Scf00539.g19194, ctg50519.g28293, Scf01063.g23535, Scf00080.g7365, Scf00244.g13643, Scf00510.g18806, Scf00052.g5580, Scf00026.g3398, Scf00949.g22894, Scf00006.g1088, Scf00128.g9816,
Scf00178.g11620, Scf00410.g17180, Scf00769.g21591, Scf00090.g7915, Scf00285.g14666, Scf00359.g16217, Scf00047.g5257, Scf00270.g14274, Scf00288.g14717, Scf00392.g16852, Scf00181.g11720, Scf00170.g11430, Scf00035.g4256, Scf00292.g14811, Scf00456.g17993, Scf00530.g19077, Scf00015.g2189, Scf00031.g3926, Scf00408.g17167, Scf00258.g13975, Scf03003.g26085, Scf00192.g12046, Scf02133.g25674, Scf00110.g8966, Scf00394.g16881,
Scf00302.g15044, Scf00061.g6241, Scf00903.g22616, Scf00086.g7728, Scf00029.g3694, ctg60773.g28464, Scf00099.g8417, Scf00563.g19481, Scf00018.g2637, Scf00036.g4306, Scf00046.g5139, Scf00045.g5084, Scf00450.g17890, Scf00129.g9837, Scf00563.g19480, Scf00214.g12799, Scf00168.g11342, Scf00017.g2468, Scf00139.g10220, Scf00119.g9420, Scf00696.g20897, Scf00213.g12782, Scf00496.g18622, Scf00645.g20411, Scf00281.g14563,
Scf00786.g21753, Scf00007.g1232, ctg13318.g26914, Scf00138.g10189, Scf00218.g12949, Scf00745.g21370, Scf00149.g10618, Scf00244.g13642, Scf00018.g2639, Scf00484.g18414, Scf00410.g17192, Scf03524.g26244, Scf00619.g20134, Scf00060.g6152, Scf00090.g7948, Scf00745.g21371, Scf00880.g22449, Scf00094.g8133, Scf00020.g2842, Scf02933.g26068, Scf00282.g14585, Scf00449.g17878, Scf00439.g17698, Scf04486.g26468, Scf00186.g11842,
Scf00121.g9508, Scf00301.g15024, Scf01247.g24291, Scf00128.g9819, Scf00981.g23100, Scf00777.g21663, Scf00239.g13530, Scf00010.g1684, Scf00186.g11863, Scf00301.g15023, Scf00401.g17029, Scf00434.g17610, Scf01452.g24845, Scf00599.g19940, Scf00286.g14679, Scf00419.g17360, Scf00186.g11835, Scf00013.g1961, Scf00540.g19213, Scf00419.g17365, Scf00566.g19538, Scf00443.g17766, Scf00001.g173, Scf00439.g17696, Scf00022.g2998,
Scf00083.g7545, Scf00003.g612, Scf00262.g14092, Scf00036.g4348, Scf00812.g21962, Scf00314.g15279, Scf00026.g3397, Scf00917.g22709, Scf00301.g15016, ctg12243.g26817, Scf00353.g16097, Scf00088.g7836, Scf00799.g21850, Scf00740.g21318, Scf03614.g26260, Scf00357.g16191, Scf01654.g25181, Scf03951.g26339, Scf00006.g1193, Scf00023.g3128, Scf00653.g20500, Scf00295.g14890, Scf00005.g1024, Scf00034.g4109, Scf00089.g7890,
Scf00755.g21461, Scf00199.g12317, Scf00164.g11196, Scf03037.g26099, Scf00163.g11149, Scf00955.g22940, Scf00234.g13394, Scf01023.g23310, Scf00040.g4672, Scf00104.g8653, Scf00620.g20152, Scf00333.g15679, Scf00676.g20728, Scf00222.g13055, Scf00481.g18364, Scf00293.g14837, Scf00361.g16283, Scf00076.g7111, Scf00043.g4908, Scf00028.g3538, Scf01258.g24323, Scf00625.g20190, Scf00132.g9969, Scf00214.g12795, Scf00004.g823,
Scf00119.g9405, Scf00117.g9280, Scf00696.g20899, Scf00277.g14467, Scf00144.g10412, Scf00069.g6777, Scf00073.g6946, Scf00677.g20734, Scf00191.g12031, Scf00173.g11487, Scf00001.g300, Scf02114.g25660, Scf00348.g15973, Scf00284.g14643, Scf00729.g21217, Scf01024.g23322, Scf00022.g3040, Scf00489.g18530, ctg13092.g26893, Scf02416.g25840, Scf02487.g25883, Scf01282.g24402, Scf00016.g2386, Scf01816.g25383, Scf00186.g11859,
Scf00113.g9125, Scf00014.g2082, Scf00081.g7410, Scf00650.g20465, Scf00434.g17609, Scf00102.g8558, Scf00945.g22864, Scf00117.g9301, Scf00314.g15278, Scf00769.g21589, Scf01123.g23819, Scf00336.g15738, Scf00084.g7611, Scf00312.g15241, Scf00564.g19504, Scf00458.g18034, Scf00279.g14496, Scf00008.g1462, Scf00711.g21049, Scf00022.g3020, Scf00920.g22731, ctg13901.g26963, Scf00440.g17723, Scf00053.g5674, Scf01073.g23587,
Scf00205.g12499, Scf02725.g25990, Scf00104.g8685, Scf00035.g4282, Scf01627.g25152, Scf00529.g19055, Scf00812.g21955, Scf00960.g22975, Scf00033.g4020, Scf00946.g22873, Scf00016.g2299, Scf00733.g21253, Scf00004.g908, Scf00125.g9695, Scf00082.g7500, Scf00241.g13553, Scf00211.g12708, Scf00132.g9991, Scf00893.g22547, Scf00131.g9952, Scf00013.g1972, Scf00323.g15470, Scf00049.g5349, Scf00034.g4150, Scf00375.g16517,
Scf00120.g9436, Scf00158.g10967, Scf00107.g8801, Scf00156.g10867, Scf00072.g6876, Scf00205.g12512, Scf01397.g24710, Scf00104.g8657, Scf00445.g17802, Scf00490.g18552, Scf00329.g15578, Scf00120.g9446, Scf00393.g16864, Scf00834.g22110, Scf00001.g219, Scf00267.g14214, Scf00321.g15418, Scf00071.g6845, Scf00293.g14823, Scf00002.g452, Scf00564.g19509, Scf00010.g1637, Scf00588.g19818, Scf00244.g13640, Scf00564.g19512,
Scf00110.g8967, Scf00179.g11642, Scf00023.g3103, Scf00766.g21563, Scf00559.g19446, Scf00037.g4439, Scf00431.g17552, Scf00837.g22122, Scf00021.g2863, Scf00026.g3415, Scf00015.g2262, Scf00166.g11279, Scf00086.g7692, Scf00264.g14111, Scf00588.g19817, Scf00587.g19806, Scf00215.g12822, Scf00232.g13330, Scf00016.g2289, Scf01128.g23844, Scf00271.g14311, Scf00048.g5326, Scf00003.g586, Scf01520.g24991, Scf02151.g25687,
Scf01968.g25535, Scf00178.g11609, Scf00280.g14529, Scf00485.g18443, Scf00089.g7861, ctg59667.g28445, Scf00029.g3636, Scf02133.g25675, Scf01378.g24654, Scf00069.g6727, Scf00097.g8328, Scf00641.g20364, Scf00076.g7128, Scf00940.g22838, Scf00718.g21107, Scf01482.g24904, Scf00001.g217, Scf00960.g22976, Scf00516.g18907, Scf00041.g4789, Scf00111.g9015, Scf00271.g14305, Scf00669.g20667, Scf00002.g577, Scf00393.g16876,
Scf00276.g14411, Scf00398.g16978, Scf00146.g10493, Scf00115.g9215, Scf00180.g11677, Scf00238.g13514, Scf00043.g4920, Scf00158.g10951, Scf00516.g18912, Scf00092.g8018, Scf00890.g22523, Scf00736.g21288, Scf00118.g9368, Scf00285.g14667, Scf00247.g13710, Scf00972.g23040, Scf00598.g19923, Scf00324.g15496, Scf00004.g802, Scf00889.g22518, Scf00190.g11961, Scf00588.g19816, Scf00805.g21912, Scf00274.g14367, Scf00149.g10587,
Scf00709.g21025, Scf02033.g25582, Scf00121.g9496, Scf00725.g21183, Scf00217.g12899, Scf00229.g13230, Scf00772.g21629, Scf00080.g7364, Scf00224.g13093, Scf00961.g22986, Scf00105.g8716, Scf00199.g12319, Scf00363.g16311, Scf00140.g10294, Scf00532.g19100, Scf00158.g10959, Scf00087.g7753, Scf00199.g12300, Scf00093.g8108, Scf00129.g9841, Scf00166.g11258, Scf00046.g5176, Scf00018.g2610, Scf01002.g23199, Scf00376.g16542,
Scf00002.g441, Scf00266.g14164, Scf00787.g21760, Scf00023.g3096, Scf00575.g19657, ctg24286.g27550, Scf00026.g3416, Scf00380.g16620, Scf00647.g20430, Scf00944.g22862, Scf00129.g9862, Scf00353.g16103, Scf00274.g14366, Scf00564.g19510, Scf00049.g5388, Scf00458.g18035, Scf00112.g9044, Scf00138.g10205, Scf00001.g374, Scf00215.g12850, Scf00301.g15040, Scf00001.g169, Scf00012.g1823, Scf00379.g16611, Scf01168.g24023,
Scf02485.g25881, Scf00097.g8312, Scf00228.g13213, Scf00431.g17547, Scf00093.g8097, Scf00198.g12255, Scf00063.g6400, Scf00101.g8500, Scf00200.g12356, Scf00624.g20181, Scf00361.g16261, Scf00145.g10439, Scf00008.g1437, Scf01508.g24963, Scf00044.g4976, Scf00351.g16053, Scf00059.g6139, Scf00127.g9785, Scf00006.g1083, ctg17226.g27179, Scf03853.g26306, Scf01654.g25182, Scf00037.g4446, Scf00665.g20623, Scf00001.g232,
Scf00312.g15232, Scf00129.g9857, Scf00090.g7919, Scf00170.g11425, Scf00257.g13966, Scf00035.g4210, Scf00368.g16393, Scf00002.g451, ctg26414.g27643, Scf00167.g11312, Scf00681.g20753, Scf00052.g5620, Scf01192.g24111, Scf02309.g25778, Scf00166.g11277, Scf00325.g15507, Scf00041.g4760, Scf00496.g18629, Scf00158.g10950, Scf00012.g1878, Scf00353.g16116, Scf00084.g7625, Scf00029.g3646, Scf00106.g8773, Scf00268.g14236,
Scf00064.g6484, Scf00194.g12120, Scf00660.g20557, Scf00860.g22311, Scf00592.g19871, Scf00021.g2916, Scf00118.g9383, Scf00293.g14817, Scf01249.g24297, Scf00653.g20498, Scf00102.g8570, Scf00024.g3228, Scf00288.g14716, Scf00115.g9205, Scf00051.g5516, Scf00486.g18452, Scf00753.g21432, Scf00014.g2090, Scf01568.g25070, Scf00025.g3303, Scf00004.g807, Scf00011.g1761, Scf00516.g18913, Scf00313.g15254, Scf00535.g19145,
Scf00037.g4386, Scf00161.g11097, Scf00127.g9786, Scf02721.g25989, Scf00134.g10079, Scf01378.g24655, Scf00630.g20257, Scf00197.g12238, Scf01136.g23881, Scf00578.g19707, Scf00181.g11707, Scf00070.g6797, Scf00340.g15835, Scf00920.g22732, Scf00073.g6960, Scf00028.g3530, Scf00074.g6976, Scf00557.g19425, Scf00351.g16054, Scf00573.g19637, Scf00082.g7492, Scf00185.g11831, Scf00065.g6525, Scf00286.g14678, Scf00293.g14821,
Scf00094.g8167, Scf00118.g9355, Scf01868.g25435, Scf00053.g5678, Scf00786.g21755, Scf00842.g22172, Scf00133.g10033, Scf00015.g2201, Scf00439.g17695, Scf00325.g15504, Scf00181.g11721, Scf00043.g4921, Scf00081.g7415, Scf00648.g20440, Scf00755.g21457, Scf03892.g26317, Scf00031.g3875, Scf01254.g24310, Scf00011.g1753, Scf00129.g9860, Scf00007.g1274, Scf00780.g21690, Scf00359.g16233, Scf00048.g5304, Scf00160.g11023,
ctg25528.g27617, Scf00019.g2685, Scf00487.g18478, Scf00053.g5714, Scf00002.g578, Scf00049.g5373, Scf00015.g2156, Scf00100.g8420, Scf00160.g11034, Scf00265.g14142, Scf00204.g12461, Scf00061.g6236, Scf00123.g9578, Scf00269.g14249, Scf00076.g7125, Scf00008.g1375, Scf00858.g22292, Scf00113.g9108, Scf00196.g12208, Scf00895.g22565, Scf02012.g25565, Scf00487.g18480, Scf00090.g7923, Scf00005.g953, Scf00006.g1084,
Scf00321.g15428, Scf00326.g15531, Scf00523.g19006, Scf00089.g7876, Scf00022.g3006, Scf00093.g8082, Scf00223.g13060, Scf00038.g4470, Scf01162.g24008, Scf00029.g3665, Scf00397.g16948, Scf00062.g6299, Scf00221.g13023, Scf00066.g6538, Scf01038.g23402, Scf00609.g20057, Scf01835.g25410, Scf00115.g9189, Scf00057.g5991, Scf00092.g8027, Scf00373.g16482, Scf00172.g11470, Scf00892.g22542, Scf00509.g18804, Scf00006.g1192,
Scf01201.g24141, Scf00425.g17443, Scf00481.g18361, Scf00151.g10696, Scf00367.g16378, Scf00479.g18319, Scf01048.g23454, Scf00906.g22633, Scf00423.g17417, Scf00506.g18769, Scf00892.g22544, Scf00112.g9081, Scf00385.g16720, Scf00505.g18744, Scf00022.g3007, Scf00375.g16522, ctg32961.g27867, Scf00431.g17545, Scf00006.g1184, Scf01339.g24555, Scf00135.g10100, Scf00253.g13846, Scf00362.g16292, Scf00041.g4759, Scf00013.g2030,
Scf00917.g22708, Scf00491.g18555, Scf00927.g22773, Scf00105.g8742, Scf00015.g2191, Scf00351.g16074, Scf00016.g2366, Scf00351.g16058, Scf00672.g20692, Scf00038.g4497, Scf00002.g402, Scf00057.g5982, Scf00117.g9310, Scf00003.g627, Scf00069.g6717, Scf00001.g10, Scf00582.g19741, Scf00007.g1312, Scf00053.g5676, Scf00331.g15631, Scf00325.g15520, Scf00374.g16500, Scf00138.g10204, Scf00721.g21140, Scf00367.g16363,
Scf00076.g7127, Scf00849.g22243, Scf00396.g16922, Scf00035.g4208, Scf00029.g3645, Scf00656.g20532, Scf00082.g7469, Scf00410.g17194, Scf00188.g11916, Scf00024.g3169, Scf00438.g17679, ctg59643.g28443, Scf00544.g19282, Scf01395.g24700, Scf00029.g3653, Scf00236.g13447, Scf00188.g11940, Scf01328.g24530, Scf00090.g7949, Scf00075.g7057, Scf00019.g2691, Scf00924.g22754, Scf00179.g11671, Scf00002.g440, Scf00145.g10426,
Scf00693.g20865, Scf00183.g11766, Scf00399.g16984, Scf00540.g19212, ctg19033.g27308, Scf00060.g6165, Scf00052.g5616, Scf00481.g18351, Scf00021.g2900, Scf00139.g10238, Scf00205.g12503, Scf01552.g25049, Scf00049.g5357, Scf00202.g12415, Scf00093.g8096, Scf00060.g6161, Scf00205.g12500, Scf00015.g2192, Scf00139.g10219, Scf00060.g6147, Scf00340.g15828, Scf00051.g5545, Scf01092.g23679, Scf00044.g4973, Scf00321.g15429,
Scf00059.g6095, Scf00521.g18980, Scf00061.g6239, Scf00203.g12428, Scf00004.g910, Scf00069.g6732, Scf00406.g17120, Scf00160.g11043, Scf00026.g3371, Scf00385.g16726, Scf00842.g22173, Scf01482.g24903, Scf00313.g15259, Scf00175.g11536, Scf00103.g8605, Scf00411.g17209, Scf00159.g10991, Scf00453.g17927, Scf00088.g7785, Scf00116.g9243, Scf00209.g12630, Scf00977.g23074, Scf00198.g12262, Scf00060.g6144, Scf00758.g21482,
Scf00158.g10964, Scf00151.g10701, Scf00547.g19315, Scf00132.g9990, Scf00069.g6716, Scf00020.g2829, Scf00772.g21628, ctg19356.g27330, Scf00021.g2893, Scf00196.g12198, Scf00696.g20906, Scf00445.g17808, Scf00214.g12812, Scf01302.g24444, Scf00161.g11074, Scf00169.g11385, Scf00052.g5615, Scf02565.g25915, Scf00014.g2128, Scf00049.g5370, Scf00200.g12347, Scf00019.g2735, Scf00242.g13607, Scf00015.g2258, Scf00001.g247,
Scf00663.g20605, Scf00036.g4299, Scf00003.g741, Scf00850.g22251, Scf00026.g3401, Scf00642.g20380, Scf00597.g19903, Scf00490.g18551, Scf00151.g10704, Scf00088.g7792, Scf00379.g16610, Scf00619.g20133, Scf00008.g1460, Scf00957.g22955, Scf00390.g16810, Scf00169.g11366, Scf00035.g4285, Scf00489.g18516, Scf00017.g2458, Scf00897.g22573, Scf00419.g17352, Scf00758.g21484, Scf00330.g15616, Scf00063.g6410, Scf00001.g210,
Scf00695.g20887, Scf00922.g22744, Scf00277.g14452, Scf00095.g8227, Scf00076.g7121, Scf00021.g2957, Scf00276.g14433, Scf00017.g2439, Scf01440.g24822, Scf00129.g9846, Scf00139.g10234, Scf00033.g4025, Scf00649.g20458, Scf01259.g24325, Scf00406.g17121, Scf03758.g26289, Scf00627.g20215, Scf02034.g25584, Scf00215.g12833, Scf00430.g17539, Scf00333.g15669, Scf00739.g21309, Scf00039.g4609, Scf00561.g19466, Scf00272.g14336,
Scf00352.g16080, Scf00329.g15577, Scf00033.g4032, Scf00008.g1344, Scf00072.g6913, Scf00318.g15367, Scf00002.g531, Scf00207.g12562, Scf00518.g18933, Scf00004.g819, ctg11496.g26742, Scf00606.g20013, Scf00087.g7742, Scf00054.g5770, Scf00096.g8235, Scf02058.g25600, Scf00004.g902, Scf00049.g5403, Scf00065.g6526, Scf00039.g4563, Scf00689.g20817, Scf00046.g5161, Scf00525.g19022, Scf00039.g4589, Scf00058.g6056,
Scf00142.g10342, Scf00026.g3419, Scf00011.g1748, Scf00717.g21100, Scf00338.g15775, Scf00237.g13473, Scf00865.g22351, ctg40470.g28095, Scf00614.g20096, Scf00009.g1580, Scf00400.g17013, Scf00426.g17458, Scf00039.g4549, Scf00490.g18549, Scf00503.g18703, Scf00156.g10882, Scf00007.g1310, Scf00227.g13191, Scf01411.g24744, Scf00084.g7609, Scf00375.g16523, Scf00165.g11229, Scf00533.g19117, Scf00001.g301, Scf00023.g3099,
Scf00308.g15189, Scf01307.g24466, Scf00547.g19316, Scf00081.g7409, Scf00391.g16834, Scf00203.g12455, Scf00002.g486, Scf00315.g15319, Scf01367.g24635, Scf02852.g26036, Scf00053.g5677, Scf00783.g21720, Scf00804.g21900, Scf00186.g11864, Scf00002.g411, Scf00144.g10405, Scf00010.g1645, Scf00107.g8788, Scf00227.g13184, Scf00155.g10826, Scf00060.g6204, Scf00050.g5484, Scf00147.g10508, Scf00139.g10235, Scf00021.g2895,
Scf01075.g23596, Scf00060.g6151, Scf00598.g19924, Scf00048.g5313, Scf00118.g9344, Scf00127.g9753, Scf00015.g2237, Scf00046.g5135, Scf00438.g17681, Scf00279.g14516, Scf00516.g18917, Scf00277.g14465, Scf00019.g2658, Scf00244.g13631, Scf00060.g6175, Scf00061.g6229, Scf04209.g26396, Scf00118.g9369, Scf00105.g8724, Scf00043.g4930, Scf00022.g2989, Scf00019.g2657, Scf00017.g2469, Scf00197.g12253, Scf00048.g5344,
Scf00107.g8797, Scf00388.g16771, Scf00146.g10498, Scf00017.g2513, Scf00642.g20377, Scf00002.g535, Scf00523.g18996, Scf01223.g24225, Scf00833.g22106, Scf00019.g2737, Scf00070.g6792, Scf00573.g19632, Scf00210.g12669, Scf01283.g24406, Scf00417.g17315, Scf01821.g25394, Scf00061.g6231, Scf01152.g23959, Scf00069.g6753, Scf00684.g20780, Scf00012.g1854, Scf01104.g23739, Scf00042.g4826, Scf01092.g23680, Scf00439.g17697,
Scf00936.g22815, Scf00204.g12472, Scf00124.g9621, Scf01049.g23461, Scf00033.g4087
